MapMan bin: Protein translocation > mitochondrion > inner mitochondrion membrane TIM translocation system > component B14-7
Species: Durio zibethinus
Database: MapMan bin assignment (PLAZA 5.0)
Identifier: 23.2.3.8
Parent bin: Protein translocation > mitochondrion > inner mitochondrion membrane TIM translocation system

Genes assigned to this bin (2):
- Duzib128G1008
- Duzib106G0699
